# Streptomycin biosynthesis - Marilutibacter alkalisoli
KEGG pathway lyj00521
Organism: Marilutibacter alkalisoli (Prokaryotes > Bacteria > other Gammaproteobacteria > Marilutibacter)
Genes are placed on KEGG's reference pathway by orthology. The organism may not use every step.
Class: Metabolism > Biosynthesis of other secondary metabolites

Streptomycin is an aminocyclitol-aminoglycoside antibiotic produced by Streptomyces griseus. Streptomycin consists of aminocyclitol (streptidine), 6-deoxyhexose (streptose), and N-methyl-L-glucosamine moieties, which are formed by independent biosynthetic pathways. All of the moieties are derived from D-glucose. The streptidine moiety is synthesized via myo-inositol, which is then oxidized at C-1 and transaminated to give scyllo-inosamine. After phosphorylation, the compound is transamidinated by arginine. The same procedure is repeated at the C-3 position. The streptose moiety is made from D-glucose via a dTDP-glucose pathway. The exact biosynthetic route for the N-methyl-L-glucosamine moiety is unknown, though the biosynthetic gene cluster have been proposed.

dTDP-L-Rha biosynthesis, Glc-1P => dTDP-L-Rha (module M00793, complete in this genome)
1) D-Glucose 1-phosphate => dTDP-glucose. dTTP + D-Glucose 1-phosphate <=> Diphosphate + dTDP-glucose (R02328, EC 2.7.7.24). Catalysed by glucose-1-phosphate thymidylyltransferase: rfbA (FKV23_04235).
2) dTDP-glucose => dTDP-4-oxo-6-deoxy-D-glucose. dTDP-glucose <=> dTDP-4-oxo-6-deoxy-D-glucose + H2O (R06513, EC 4.2.1.46). Catalysed by dTDP-glucose 4,6-dehydratase: rfbB (FKV23_04230).
3) dTDP-4-oxo-6-deoxy-D-glucose <=> dTDP-4-dehydro-beta-L-rhamnose (R06514, EC 5.1.3.13). Catalysed by dTDP-4-dehydrorhamnose 3,5-epimerase: rfbC (FKV23_04240).
4) dTDP-4-dehydro-beta-L-rhamnose => dTDP-L-rhamnose. dTDP-L-rhamnose + NADP+ <=> dTDP-4-dehydro-beta-L-rhamnose + NADPH + H+ (R02777, EC 1.1.1.133). Catalysed by dTDP-4-dehydrorhamnose reductase: rfbD (FKV23_04245).

Further reactions
D-Glucose 1-phosphate <=> D-Glucose 6-phosphate (R08639, EC 5.4.2.2). Catalysed by phosphomannomutase / phosphoglucomutase: FKV23_00970.
1D-myo-Inositol 3-phosphate => myo-Inositol. 1D-myo-Inositol 3-phosphate + H2O <=> myo-Inositol + Orthophosphate (R01187, EC 3.1.3.25). Catalysed by myo-inositol-1(or 4)-monophosphatase: FKV23_04775.
D-Glucose => D-Glucose 6-phosphate. ATP + D-Glucose <=> ADP + D-Glucose 6-phosphate (R00299, EC 2.7.1.2). Catalysed by glucokinase: FKV23_07625, glk (FKV23_16045), FKV23_16150.

Modules complete in this genome
dTDP-L-Rha biosynthesis, Glc-1P => dTDP-L-Rha (M00793)
